Peptidoglycan biosynthesis in Saonia flava

Class: Cell wall biogenesis. Proteins placed by automatic annotation (unreviewed entries).

Member: D-alanine--D-alanine ligase (EC 6.3.2.4). Genes: ddl (GGR42_001157, A0A846QYI7)
  2 D-alanine + ATP = D-alanyl-D-alanine + ADP + phosphate + H(+) [RHEA:11224]
Member: UDP-N-acetylmuramate dehydrogenase (EC 1.3.1.98). Genes: murB (GGR42_001182, A0A846QUU3)
  UDP-N-acetyl-alpha-D-muramate + NADP(+) = UDP-N-acetyl-3-O-(1-carboxyvinyl)-alpha-D-glucosamine + NADPH + H(+) [RHEA:12248]
Member: glutamate racemase (EC 5.1.1.3). Genes: murI (GGR42_001330, A0A846QS19)
  L-glutamate = D-glutamate [RHEA:12813]
Member: UDP-N-acetylmuramoyl-L-alanine--D-glutamate ligase (EC 6.3.2.9). Genes: murD (GGR42_001261, A0A846R1T3)
  UDP-N-acetyl-alpha-D-muramoyl-L-alanine + D-glutamate + ATP = UDP-N-acetyl-alpha-D-muramoyl-L-alanyl-D-glutamate + ADP + phosphate + H(+) [RHEA:16429]
Member: UDP-N-acetylglucosamine 1-carboxyvinyltransferase (EC 2.5.1.7). Genes: murA (GGR42_000639, A0A846QSI9)
  phosphoenolpyruvate + UDP-N-acetyl-alpha-D-glucosamine = UDP-N-acetyl-3-O-(1-carboxyvinyl)-alpha-D-glucosamine + phosphate [RHEA:18681]
Member: UDP-N-acetylmuramate--L-alanine ligase (EC 6.3.2.8). Genes: murC (GGR42_001258, A0A846QP05)
  UDP-N-acetyl-alpha-D-muramate + L-alanine + ATP = UDP-N-acetyl-alpha-D-muramoyl-L-alanine + ADP + phosphate + H(+) [RHEA:23372]
Member: UDP-N-acetylmuramoyl-L-alanyl-D-glutamate--2,6-diaminopimelate ligase (EC 6.3.2.13). Genes: murE (GGR42_001263, A0A846QRN7)
  UDP-N-acetyl-alpha-D-muramoyl-L-alanyl-D-glutamate + meso-2,6-diaminopimelate + ATP = UDP-N-acetyl-alpha-D-muramoyl-L-alanyl-gamma-D-glutamyl-meso-2,6-diaminopimelate + ADP + phosphate + H(+) [RHEA:23676]
Member: UDP-N-acetylmuramoyl-tripeptide--D-alanyl-D-alanine ligase (EC 6.3.2.10). Genes: murF (GGR42_003296, A0A846R4A9)
  D-alanyl-D-alanine + UDP-N-acetyl-alpha-D-muramoyl-L-alanyl-gamma-D-glutamyl-meso-2,6-diaminopimelate + ATP = UDP-N-acetyl-alpha-D-muramoyl-L-alanyl-gamma-D-glutamyl-meso-2,6-diaminopimeloyl-D-alanyl-D-alanine + ADP + phosphate + H(+) [RHEA:28374]
Member: phospho-N-acetylmuramoyl-pentapeptide-transferase (EC 2.7.8.13). Genes: mraY (GGR42_001262, A0A846QV30)
  UDP-N-acetyl-alpha-D-muramoyl-L-alanyl-gamma-D-glutamyl-meso-2,6-diaminopimeloyl-D-alanyl-D-alanine + di-trans,octa-cis-undecaprenyl phosphate = di-trans,octa-cis-undecaprenyl diphospho-N-acetyl-alpha-D-muramoyl-L-alanyl-D-glutamyl-meso-2,6-diaminopimeloyl-D-alanyl-D-alanine + UMP [RHEA:28386]
Member: undecaprenyldiphospho-muramoylpentapeptide beta-N-acetylglucosaminyltransferase (EC 2.4.1.227). Genes: murG (GGR42_001259, A0A846QUA0)
  di-trans,octa-cis-undecaprenyl diphospho-N-acetyl-alpha-D-muramoyl-L-alanyl-D-glutamyl-meso-2,6-diaminopimeloyl-D-alanyl-D-alanine + UDP-N-acetyl-alpha-D-glucosamine = di-trans,octa-cis-undecaprenyl diphospho-[N-acetyl-alpha-D-glucosaminyl-(1->4)]-N-acetyl-alpha-D-muramoyl-L-alanyl-D-glutamyl-meso-2,6-diaminopimeloyl-D-alanyl-D-alanine + UDP + H(+) [RHEA:31227]
Other members. Genes: GGR42_000872 (A0A846QTW7)
